Protein biosynthesis > ribosome biogenesis > small ribosomal subunit (SSU) > SSU processome > pre-40S ribosomal subunit nuclear assembly > MPP10 module
Trifolium pratense, MapMan bin assignment (PLAZA 5.0)

Identifier: 17.1.3.2.1.1
Parent bin: Protein biosynthesis > ribosome biogenesis > small ribosomal subunit (SSU) > SSU processome > pre-40S ribosomal subunit nuclear assembly
Child terms with annotated genes: Protein biosynthesis > ribosome biogenesis > small ribosomal subunit (SSU) > SSU processome > pre-40S ribosomal subunit nuclear assembly > MPP10 module > assembly factor (Imp3) (2); Protein biosynthesis > ribosome biogenesis > small ribosomal subunit (SSU) > SSU processome > pre-40S ribosomal subunit nuclear assembly > MPP10 module > assembly factor (Mpp10) (1)

Protein biosynthesis > ribosome biogenesis > small ribosomal subunit (SSU) > SSU processome > pre-40S ribosomal subunit nuclear assembly > MPP10 module > assembly factor (Imp3) (2):
- TPR.G23462
- TPR.G29907

Protein biosynthesis > ribosome biogenesis > small ribosomal subunit (SSU) > SSU processome > pre-40S ribosomal subunit nuclear assembly > MPP10 module > assembly factor (Mpp10) (1):
TPR.G37503
